5-phospho-alpha-D-ribose 1-diphosphate biosynthesis in Rhizobium vallis

Class: Metabolic intermediate biosynthesis. Proteins placed by automatic annotation (unreviewed entries).

Sub-pathway: 5-phospho-alpha-D-ribose 1-diphosphate from D-ribose 5-phosphate (route I)
Step 1 of 1: ribose-phosphate diphosphokinase (EC 2.7.6.1). Genes: prs (EFQ99_26585, A0A432PEK1)
  D-ribose 5-phosphate + ATP = 5-phospho-alpha-D-ribose 1-diphosphate + AMP + H(+) [RHEA:15609]

Sub-pathway: 5-phospho-alpha-D-ribose 1-diphosphate from D-ribose 5-phosphate (route II)
Step 3 of 3: ribose 1,5-bisphosphate phosphokinase (EC 2.7.4.23). Genes: phnN (EFQ99_00345, A0A3S0QSF8)
  alpha-D-ribose 1,5-bisphosphate + ATP = 5-phospho-alpha-D-ribose 1-diphosphate + ADP [RHEA:20109]

Not placed at a step:
Member: phosphopentomutase (EC 5.4.2.7). Genes: deoB (EFQ99_00575, A0A432PQM4)
  alpha-D-ribose 1-phosphate = D-ribose 5-phosphate [RHEA:18793]
  2-deoxy-alpha-D-ribose 1-phosphate = 2-deoxy-D-ribose 5-phosphate [RHEA:27658]
